2-deoxy-D-ribose 1-phosphate degradation in Probosciger aterrimus

Class: Carbohydrate degradation. Proteins placed by automatic annotation (unreviewed entries).

Sub-pathway: D-glyceraldehyde 3-phosphate and acetaldehyde from 2-deoxy-alpha-D-ribose 1-phosphate
Step 2 of 2: deoxyribose-phosphate aldolase (EC 4.1.2.4). Genes: Dera (PROATE_R05836, A0A7K5EWL6)
  2-deoxy-D-ribose 5-phosphate = D-glyceraldehyde 3-phosphate + acetaldehyde [RHEA:12821]
